A KEGG organism pathway
Organism: Physeter macrocephalus (sperm whale) (Eukaryotes > Animals > Mammals > Artiodactyla)
Projected from a reference pathway through KEGG orthologs, so not all of it need apply to this organism.

## Interactions and regulation (reference wiring, genes placed by orthology)
INPP5D inhibits Phosphatidylinositol-3,4,5-trisphosphate.
Phosphatidylinositol-3,4,5-trisphosphate binds PLCG1/PLCG2.
PLCG1/PLCG2 activates D-myo-Inositol 1,4,5-trisphosphate.
LYN activates MS4A2, FCER1G, BTK and SYK by phosphorylation.
LYN inhibits FYN.
BTK activates PLCG1/PLCG2 by phosphorylation.
FYN activates GAB2 by phosphorylation.
GAB2 activates PIK3CB group (PIK3CB, PIK3CD, PIK3CA, PIK3R3, PIK3R1, PIK3R2).
PIK3CB group activates PDPK1 and RAC1 group (RAC1, RAC2, RAC3, 102979195 [RAC1]).
PDPK1 activates AKT3/AKT1/102990087 [AKT].
RAC1 group activates MAP2K4/MAP2K7 and MAP2K3/MAP2K6.
MAP2K3/MAP2K6 activates MAPK12 group (MAPK12, MAPK11, MAPK14, MAPK13).
MAP2K4/MAP2K7 activates MAPK9/MAPK10/MAPK8.
SYK activates PLCG1/PLCG2, PIK3CB group, LCP2, VAV2/VAV1/VAV3 and LAT by phosphorylation.
SYK activates GAB2.
SYK binds FCER1G.
LCP2 activates PLCG1/PLCG2 and VAV2/VAV1/VAV3.
VAV2/VAV1/VAV3 activates RAC1 group.
LAT activates 114483947 [GRB2].
114483947 [GRB2] activates SOS2/SOS1/102981677 [SOS].
SOS2/SOS1/102981677 [SOS] activates HRAS group (HRAS, KRAS, NRAS, 102992439 [NRAS]).
HRAS group activates RAF1.
RAF1 activates MAP2K1/MAP2K2.
MAP2K1/MAP2K2 activates MAPK1/MAPK3 by phosphorylation.
MAPK1/MAPK3 activates PLA2G4D group (PLA2G4D, PLA2G4F, PLA2G4E, PLA2G4A).
PLA2G4D group activates Arachidonate.

## Genes
ALOX5 (102987975): polyunsaturated fatty acid 5-lipoxygenase [K00461; EC 1.13.11.34]
114485528: polyunsaturated fatty acid 5-lipoxygenase-like [K00461; EC 1.13.11.34]
PIK3CB (102977108): phosphatidylinositol 4,5-bisphosphate 3-kinase catalytic subunit beta isoform [K00922; EC 2.7.1.153]
PIK3CD (102978952): phosphatidylinositol 4,5-bisphosphate 3-kinase catalytic subunit delta isoform [K00922; EC 2.7.1.153]
PIK3CA (102986098): phosphatidylinositol 4,5-bisphosphate 3-kinase catalytic subunit alpha isoform [K00922; EC 2.7.1.153]
PLCG1 (102992700): 1-phosphatidylinositol 4,5-bisphosphate phosphodiesterase gamma-1 isoform X1 [K01116; EC 3.1.4.11]
PIK3R3 (102975555): phosphatidylinositol 3-kinase regulatory subunit gamma [K02649]
PIK3R1 (102991192): phosphatidylinositol 3-kinase regulatory subunit alpha isoform X2 [K02649]
PIK3R2 (102991779): phosphatidylinositol 3-kinase regulatory subunit beta [K02649]
PRKCA (102974888): protein kinase C alpha type [K02677; EC 2.7.11.13]
HRAS (102994715): GTPase HRas isoform X2 [K02833]
INPP5D (102994496): phosphatidylinositol 3,4,5-trisphosphate 5-phosphatase 1 [K03084; EC 3.1.3.86]
SOS2 (102978925): LOW QUALITY PROTEIN: son of sevenless homolog 2 [K03099]
102981677: son of sevenless [K03099]
SOS1 (102991639): son of sevenless homolog 1 isoform X1 [K03099]
TNF (102983069): tumor necrosis factor [K03156]
114483947: growth factor receptor-bound protein 2 [K04364]
RAF1 (102987866): RAF proto-oncogene serine/threonine-protein kinase isoform X2 [K04366; EC 2.7.11.1]
MAP2K1 (102992191): dual specificity mitogen-activated protein kinase kinase 1 [K04368; EC 2.7.12.2]
MAP2K2 (102994150): dual specificity mitogen-activated protein kinase kinase 2 [K04369; EC 2.7.12.2]
MAPK1 (102984305): mitogen-activated protein kinase 1 [K04371; EC 2.7.11.24]
MAPK3 (102989074): mitogen-activated protein kinase 3 [K04371; EC 2.7.11.24]
102979195: rho-related BTB domain-containing protein 2 [K04392]
RAC1 (102990276): ras-related C3 botulinum toxin substrate 1 isoform X2 [K04392]
MAP2K4 (102993818): dual specificity mitogen-activated protein kinase kinase 4 isoform X1 [K04430; EC 2.7.12.2]
MAP2K7 (102991774): dual specificity mitogen-activated protein kinase kinase 7 isoform X3 [K04431; EC 2.7.12.2]
MAP2K3 (102978047): dual specificity mitogen-activated protein kinase kinase 3 isoform X3 [K04432; EC 2.7.12.2]
MAP2K6 (102982175): dual specificity mitogen-activated protein kinase kinase 6 isoform X2 [K04433; EC 2.7.12.2]
MAPK9 (102977417): mitogen-activated protein kinase 9 isoform X1 [K04440; EC 2.7.11.24]
MAPK10 (102984741): mitogen-activated protein kinase 10 [K04440; EC 2.7.11.24]
MAPK8 (102996353): mitogen-activated protein kinase 8 isoform X3 [K04440; EC 2.7.11.24]
MAPK12 (102977531): mitogen-activated protein kinase 12 isoform X3 [K04441; EC 2.7.11.24]
MAPK11 (102977994): mitogen-activated protein kinase 11 isoform X1 [K04441; EC 2.7.11.24]
MAPK14 (102989111): mitogen-activated protein kinase 14 isoform X1 [K04441; EC 2.7.11.24]
MAPK13 (102990302): mitogen-activated protein kinase 13 isoform X3 [K04441; EC 2.7.11.24]
AKT3 (102976971): RAC-gamma serine/threonine-protein kinase isoform X3 [K04456; EC 2.7.11.1]
AKT1 (102981524): RAC-alpha serine/threonine-protein kinase isoform X1 [K04456; EC 2.7.11.1]
102990087: RAC-beta serine/threonine-protein kinase [K04456; EC 2.7.11.1]
IL3 (102973496): interleukin 3 [K04736]
CSF2 (102973226): granulocyte-macrophage colony-stimulating factor [K05427]
IL5 (102983351): interleukin-5 [K05428]
IL4 (102983897): interleukin-4 [K05430]
IL13 (102989542): interleukin-13 [K05435]
FYN (102974010): tyrosine-protein kinase Fyn isoform X1 [K05703; EC 2.7.10.2]
VAV2 (102973743): guanine nucleotide exchange factor VAV2 [K05730]
VAV1 (102976346): proto-oncogene vav [K05730]
VAV3 (102988564): guanine nucleotide exchange factor VAV3 [K05730]
LYN (102984630): tyrosine-protein kinase Lyn isoform X1 [K05854; EC 2.7.10.2]
SYK (102993186): tyrosine-protein kinase SYK [K05855; EC 2.7.10.2]
PLCG2 (102983230): 1-phosphatidylinositol 4,5-bisphosphate phosphodiesterase gamma-2 [K05859; EC 3.1.4.11]
PDPK1 (102977392): 3-phosphoinositide-dependent protein kinase 1 isoform X1 [K06276; EC 2.7.11.1]
LCP2 (102991742): lymphocyte cytosolic protein 2 [K07361]
LAT (102977886): linker for activation of T-cells family member 1 isoform X1 [K07362]
BTK (102991038): tyrosine-protein kinase BTK [K07370; EC 2.7.10.2]
KRAS (102977125): GTPase KRas isoform X1 [K07827]
NRAS (102982641): LOW QUALITY PROTEIN: GTPase NRas [K07828]
102992439: LOW QUALITY PROTEIN: GTPase NRas-like [K07828]
RAC2 (102990552): ras-related C3 botulinum toxin substrate 2 isoform X1 [K07860]
RAC3 (102992553): ras-related C3 botulinum toxin substrate 3 [K07861]
FCER1G (102989924): high affinity immunoglobulin epsilon receptor subunit gamma [K07983]
FCER1A (102995434): high affinity immunoglobulin epsilon receptor subunit alpha isoform X1 [K08089]
MS4A2 (102984169): high affinity immunoglobulin epsilon receptor subunit beta [K08090]
GAB2 (102984031): GRB2-associated-binding protein 2 isoform X1 [K08091]
PLA2G4D (102983188): cytosolic phospholipase A2 delta isoform X1 [K16342; EC 3.1.1.4]
PLA2G4F (102983681): LOW QUALITY PROTEIN: cytosolic phospholipase A2 zeta [K16342; EC 3.1.1.4]
PLA2G4E (102984239): cytosolic phospholipase A2 epsilon isoform X2 [K16342; EC 3.1.1.4]
PLA2G4A (102985111): cytosolic phospholipase A2 isoform X1 [K16342; EC 3.1.1.4]
ALOX5AP (102985716): arachidonate 5-lipoxygenase-activating protein [K20735]

This pathway is Fc epsilon RI signaling pathway - Physeter macrocephalus (sperm whale).
KEGG pathway pcad04664
Class: Organismal Systems > Immune system
